Organism: Setaria italica
Source: MapMan bin assignment (PLAZA 5.0)

M14-class (1):
Seita.1G111400

M14-class (1):
Seita.4G032900

M28-class (6):
Seita.7G169700 Seita.5G312200 Seita.5G314100 Seita.5G312300 Seita.2G108500 Seita.9G061800

MapMan bin: Protein homeostasis > proteolysis > metallopeptidase activities > carboxypeptidase activities
Identifier: 19.4.5.7
Parent bin: Protein homeostasis > proteolysis > metallopeptidase activities
Child terms with annotated genes: Protein homeostasis > proteolysis > metallopeptidase activities > carboxypeptidase activities > M14-class carboxypeptidase (1); Protein homeostasis > proteolysis > metallopeptidase activities > carboxypeptidase activities > M14-class carboxypeptidase (SOL) (1); Protein homeostasis > proteolysis > metallopeptidase activities > carboxypeptidase activities > M28-class carboxypeptidase (6)
